TRAFD1: predicted functional interactions
Reactome functional interaction network. Organism: Homo sapiens.

TRAFD1 has a predicted functional interaction (classifier score) with PARP1 (0.88).